Quorum sensing - Coprothermobacter proteolyticus
KEGG pathway cpo02024
Organism: Coprothermobacter proteolyticus (Prokaryotes > Bacteria > Coprothermobacterota > Coprothermobacter)
Derived from the reference map by orthology, which does not show that the pathway is active here.
Class: Cellular Processes > Cellular community - prokaryotes

## Genes
* COPRO5265_1378: hypothetical protein [K01999]
* COPRO5265_1382: hypothetical protein [K01997]
* COPRO5265_1383: hypothetical protein [K01998]
* COPRO5265_1380: hypothetical protein [K01995]
* livF (COPRO5265_1381): leucine/isoleucine/valine transporter ATP-binding subunit [K01996]
* COPRO5265_0091: oligopeptide ABC transporter substrate-binding protein [K02035]
* COPRO5265_0129: hypothetical protein [K02035]
* COPRO5265_0130: hypothetical protein [K02035]
* COPRO5265_0637: oligopeptide transporter permease AppB [K02033]
* COPRO5265_0638: peptide ABC transporter permease [K02034]
* COPRO5265_0639: peptide ABC transporter ATP-binding protein [K02031]
* COPRO5265_0640: peptide ABC transporter substrate-binding protein [K02032]
* COPRO5265_1046: membrane protein OxaA 1 [K03217]
* COPRO5265_1583: alkaline serine protease [K14645; EC 3.4.21.-]
* COPRO5265_0954: preprotein translocase subunit SecE [K03073]
* COPRO5265_0731: preprotein translocase subunit SecG [K03075]
* COPRO5265_0993: preprotein translocase subunit SecY [K03076]
* secA (COPRO5265_0970): preprotein translocase subunit SecA [K03070; EC 7.4.2.8]
* COPRO5265_0504: cell division protein FtsY [K03110]
* COPRO5265_0698: signal recognition particle [K03106; EC 3.6.5.4]
